MapMan bin: Protein biosynthesis > translation initiation > pre-initiation complex (PIC) > eIF1A PIC assembly factor
Species: Arabidopsis thaliana
Database: MapMan bin assignment (Mercator4 X4, Ensembl Plants 39)
Identifier: 17.3.1.2
Parent bin: Protein biosynthesis > translation initiation > pre-initiation complex (PIC)

Genes assigned to this bin (2):
- AT2G04520 (Nucleic acid-binding, OB-fold-like protein)
- AT5G35680 (Nucleic acid-binding, OB-fold-like protein)
